Gut microbiome atlas model msp_0786: Exchange and demand reactions
Organism: unclassified Muribaculaceae (metagenomic species pangenome msp_0786)
135 reactions.

Boundary reactions, boundary, both ways: Cl-; Cu2+; Mg; Ca2+; H2O; Fe2+; fe3; L-Alanine; L-Arginine; L-Asparagine; L-Aspartate; L-Cysteine; L-Glutamate; L-Glutamine; L-Histidine; L-Isoleucine; L-Leucine; L-Lysine; L-Methionine; L-Phenylalanine; L-Threonine; L-Tryptophan; L-Tyrosine; L-Valine; Glycine; L-Proline; Mn2+; Co2+; Folate; H+; Zn2+; L-Serine.

Boundary reactions, boundary, enters the system: Sulfate; Phosphate; D-Glucose; Adenosine; AMP; Deoxyadenosine; Deoxycytidine; D-Ribose; Heme; HYXN; Inosine; LACT; L-Arabinose; Maltose; Niacin; Pyridoxal; Riboflavin; Sucrose; Thyminose; Uracil; Uridine; PAN; D-Fructose; D-Mannose; beta D-Galactose; Starch; Melibiose.

Boundary reactions, boundary, closed by default: NH3; Nitrite; O2; Amylotriose; BIOT; Cytidine; Cytosine; D-Alanine; Deoxyguanosine; Deoxyinosine; Deoxyuridine; D-Serine; GLUM; Glycerol; GSH; Guanine; Homocysteine; L-Inositol; Ornithine; PPi; XAN; 5'-Deoxyadenosine; Calomide; Carnosine; Cbl; Citrate; Cys-Gly; Dulcose; Glycolaldehyde; Maltohexaose; Methanol; N-Acetyl-D-glucosamine; Putrescine; Sorbitol; Spermidine; Taurine; Thiamin; Adenine; Nicotinamide; D-Glutamate; N-Acetyl-D-mannosamine; Siroheme; Selenate; Menaquinone 7; 2-Demethylmenaquinone 8; Menaquinone 8; Ubiquinone-8; ABEE; Neu5Ac; Nicotinamide ribonucleotide; 1,2-Diacyl-sn-glycerol dioctadecanoyl; Oxalate; L-Fucose; Arabinan; Amylose; Melitose; H2O2; Sulfite.

Boundary reactions, boundary, leaves the system: Biomass; Butyrate; D-Lactate; Ethanol; Formate; Propionate; CO2; Acetate; Succinate; (S,S)-2,3-Butanediol; H2S; Acetaldehyde; Choline; Acetoacetate; Formaldehyde; Fumarate; indol; Isovaleric acid.